L-leucine biosynthesis in Enterococcus ureasiticus

Class: Amino-acid biosynthesis. Proteins placed by automatic annotation (unreviewed entries).

Sub-pathway: L-leucine from 3-methyl-2-oxobutanoate
Step 1 of 4: 2-isopropylmalate synthase (EC 2.3.3.13). Genes: leuA (BCR21_12065, A0A1E5GFK6)
  3-methyl-2-oxobutanoate + acetyl-CoA + H2O = (2S)-2-isopropylmalate + CoA + H(+) [RHEA:21524]
Step 2 of 4: 3-isopropylmalate dehydratase (EC 4.2.1.33). Genes: leuC (BCR21_12055, A0A1E5GE70), leuD (BCR21_12050, A0A1E5GEC0)
  (2R,3S)-3-isopropylmalate = (2S)-2-isopropylmalate [RHEA:32287]
Step 3 of 4: 3-isopropylmalate dehydrogenase (EC 1.1.1.85). Genes: leuB (BCR21_12060, A0A1E5GEA5)
  (2R,3S)-3-isopropylmalate + NAD(+) = 4-methyl-2-oxopentanoate + CO2 + NADH [RHEA:32271]
Step 4 of 4: branched-chain-amino-acid transaminase (EC 2.6.1.42). Genes: BCR21_01675 (A0A1E5GM00)
  L-isoleucine + 2-oxoglutarate = (S)-3-methyl-2-oxopentanoate + L-glutamate [RHEA:24801]
  L-valine + 2-oxoglutarate = 3-methyl-2-oxobutanoate + L-glutamate [RHEA:24813]
  L-leucine + 2-oxoglutarate = 4-methyl-2-oxopentanoate + L-glutamate [RHEA:18321]
